Pentose phosphate pathway - Pseudomonas monteilii SB3078
KEGG pathway pmon00030
Organism: Pseudomonas monteilii SB3078 (Prokaryotes > Bacteria > other Gammaproteobacteria > Pseudomonas)
Projected from a reference pathway through KEGG orthologs, so not all of it need apply to this organism.
Class: Metabolism > Carbohydrate metabolism

Pentose phosphate pathway (Pentose phosphate cycle) (module M00004, complete in this genome)
(1) beta-D-Glucose 6-phosphate => D-Glucono-1,5-lactone 6-phosphate. beta-D-Glucose 6-phosphate + NADP+ <=> D-Glucono-1,5-lactone 6-phosphate + NADPH + H+ (R02736, EC 1.1.1.363, 1.1.1.49). Catalysed by glucose-6-phosphate 1-dehydrogenase: X969_16430, X969_25705, X969_03475. Alternatively: beta-D-Glucose 6-phosphate + NAD+ <=> D-Glucono-1,5-lactone 6-phosphate + NADH + H+ (R10907, EC 1.1.1.363). Catalysed by glucose-6-phosphate 1-dehydrogenase: X969_16430, X969_25705, X969_03475.
(2) D-Glucono-1,5-lactone 6-phosphate => 6-Phospho-D-gluconate. D-Glucono-1,5-lactone 6-phosphate + H2O <=> 6-Phospho-D-gluconate (R02035, EC 3.1.1.31). Catalysed by 6-phosphogluconolactonase: X969_03480.
(3) 6-Phospho-D-gluconate => D-Ribulose 5-phosphate. 6-Phospho-D-gluconate + NADP+ <=> D-Ribulose 5-phosphate + CO2 + NADPH + H+ (R01528, EC 1.1.1.44). Catalysed by 6-phosphogluconate dehydrogenase: X969_16435. Alternatively: 6-Phospho-D-gluconate + NAD+ <=> D-Ribulose 5-phosphate + CO2 + NADH + H+ (R10221, EC 1.1.1.343). Catalysed by 6-phosphogluconate dehydrogenase: X969_16435.
(4) D-Ribulose 5-phosphate <=> D-Xylulose 5-phosphate (R01529, EC 5.1.3.1). Catalysed by ribulose-phosphate 3-epimerase: X969_00450.
(5) From the product of step 3: D-Ribulose 5-phosphate <=> D-Ribose 5-phosphate. D-Ribose 5-phosphate <=> D-Ribulose 5-phosphate (R01056, EC 5.3.1.6). Catalysed by ribose 5-phosphate isomerase A: X969_24685.
(6) D-Ribose 5-phosphate + D-Xylulose 5-phosphate <=> Sedoheptulose 7-phosphate + D-Glyceraldehyde 3-phosphate. Sedoheptulose 7-phosphate + D-Glyceraldehyde 3-phosphate <=> D-Ribose 5-phosphate + D-Xylulose 5-phosphate (R01641, EC 2.2.1.1). Catalysed by transketolase: X969_16605, X969_23745, X969_09510, X969_09515.
(7) Sedoheptulose 7-phosphate + D-Glyceraldehyde 3-phosphate <=> D-Erythrose 4-phosphate + D-Fructose 6-phosphate (R08575, EC 2.2.1.2). Catalysed by transaldolase: X969_06730.
(8) D-Erythrose 4-phosphate + D-Xylulose 5-phosphate <=> D-Fructose 6-phosphate + D-Glyceraldehyde 3-phosphate. D-Fructose 6-phosphate + D-Glyceraldehyde 3-phosphate <=> D-Erythrose 4-phosphate + D-Xylulose 5-phosphate (R01067, EC 2.2.1.1). Catalysed by transketolase: X969_16605, X969_23745, X969_09510, X969_09515.
(9) D-Fructose 6-phosphate <=> alpha-D-Glucose 6-phosphate. alpha-D-Glucose 6-phosphate <=> D-Fructose 6-phosphate (R13199, EC 5.3.1.9). Catalysed by glucose-6-phosphate isomerase: X969_22425.
(10) alpha-D-Glucose 6-phosphate <=> beta-D-Glucose 6-phosphate (R02739, EC 5.3.1.9). Catalysed by glucose-6-phosphate isomerase: X969_22425.

Entner-Doudoroff pathway, glucose-6P => glyceraldehyde-3P + pyruvate (module M00008, complete in this genome)
(1) beta-D-Glucose 6-phosphate => D-Glucono-1,5-lactone 6-phosphate. Reaction R02736 (X969_16430, X969_25705, X969_03475), as in step 1 of module M00004.
(2) D-Glucono-1,5-lactone 6-phosphate => 6-Phospho-D-gluconate. Reaction R02035 (X969_03480), as in step 2 of module M00004.
(3) 6-Phospho-D-gluconate => 2-Dehydro-3-deoxy-6-phospho-D-gluconate. 6-Phospho-D-gluconate <=> 2-Dehydro-3-deoxy-6-phospho-D-gluconate + H2O (R02036, EC 4.2.1.12). Catalysed by phosphogluconate dehydratase: X969_03415.
(4) 2-Dehydro-3-deoxy-6-phospho-D-gluconate <=> D-Glyceraldehyde 3-phosphate + Pyruvate (R05605, EC 4.1.2.14). Catalysed by 2-dehydro-3-deoxyphosphogluconate aldolase / (4S)-4-hydroxy-2-oxoglutarate aldolase: X969_03485.

Further reactions
  D-Fructose 1,6-bisphosphate <=> D-Glyceraldehyde 3-phosphate. D-Fructose 1,6-bisphosphate <=> Glycerone phosphate + D-Glyceraldehyde 3-phosphate (R01068, EC 4.1.2.13). Catalysed by fructose-bisphosphate aldolase, class II: X969_23720.
  D-Ribose 5-phosphate <=> 5-Phospho-alpha-D-ribose 1-diphosphate. ATP + D-Ribose 5-phosphate <=> AMP + 5-Phospho-alpha-D-ribose 1-diphosphate (R01049, EC 2.7.6.1). Catalysed by ribose-phosphate pyrophosphokinase: X969_02115, X969_10110.
  6-Phospho-D-gluconate => 6-Phospho-2-dehydro-D-gluconate. 6-Phospho-D-gluconate + NAD+ <=> 6-Phospho-2-dehydro-D-gluconate + NADH + H+ (R02032, EC 1.1.1.43). Catalysed by phosphogluconate 2-dehydrogenase: X969_13660.
  6-Phospho-D-gluconate => 6-Phospho-2-dehydro-D-gluconate. 6-Phospho-D-gluconate + NADP+ <=> 6-Phospho-2-dehydro-D-gluconate + NADPH + H+ (R02034, EC 1.1.1.43). Catalysed by phosphogluconate 2-dehydrogenase: X969_13660.
  D-Glyceraldehyde 3-phosphate => 3-Phospho-D-glycerate. D-Glyceraldehyde 3-phosphate + NADP+ + H2O <=> 3-Phospho-D-glycerate + NADPH + H+ (R01058, EC 1.2.1.9). Catalysed by glyceraldehyde-3-phosphate dehydrogenase (NADP+): X969_13960.
  D-Fructose 1,6-bisphosphate => D-Fructose 6-phosphate. D-Fructose 1,6-bisphosphate + H2O <=> D-Fructose 6-phosphate + Orthophosphate (R00762, EC 3.1.3.11). Catalysed by fructose-1,6-bisphosphatase I: X969_24125.
  alpha-D-Glucose 6-phosphate <=> beta-D-Fructose 6-phosphate (R02740, EC 5.3.1.9). Catalysed by glucose-6-phosphate isomerase: X969_22425.
  D-Gluconic acid => 6-Phospho-D-gluconate. ATP + D-Gluconic acid <=> ADP + 6-Phospho-D-gluconate (R01737, EC 2.7.1.12). Catalysed by gluconokinase: X969_13830.
  D-Gluconic acid <=> 2-Keto-D-gluconic acid. D-Gluconic acid + NADP+ <=> 2-Keto-D-gluconic acid + NADPH + H+ (R01739, EC 1.1.1.215). Catalysed by glyoxylate/hydroxypyruvate/2-ketogluconate reductase: X969_21810.
  2-Keto-D-gluconic acid => 6-Phospho-2-dehydro-D-gluconate. ATP + 2-Keto-D-gluconic acid <=> ADP + 6-Phospho-2-dehydro-D-gluconate (R02658, EC 2.7.1.13). Catalysed by dehydrogluconokinase: X969_13670.
  D-Gluconic acid => 2-Keto-D-gluconic acid. D-Gluconic acid + FAD <=> 2-Keto-D-gluconic acid + FADH2 (R01741, EC 1.1.99.3). Catalysed by gluconate 2-dehydrogenase alpha chain: X969_13690; gluconate 2-dehydrogenase gamma chain: X969_13695.
  D-Glycerate => 2-Phospho-D-glycerate. D-Glycerate + ATP <=> 2-Phospho-D-glycerate + ADP (R08572, EC 2.7.1.165). Catalysed by glycerate 2-kinase: X969_17760.
  D-Glucono-1,5-lactone => D-Gluconic acid. D-Glucono-1,5-lactone + H2O <=> D-Gluconic acid (R01519, EC 3.1.1.17). Catalysed by gluconolactonase: X969_06790.
  D-Ribose <=> D-Ribose 5-phosphate. ATP + D-Ribose <=> ADP + D-Ribose 5-phosphate (R01051, EC 2.7.1.15). Catalysed by ribokinase: X969_08410.
  alpha-D-Ribose 1-phosphate <=> D-Ribose 5-phosphate (R01057, EC 5.4.2.2). Catalysed by phosphoglucomutase: X969_14760; phosphomannomutase / phosphoglucomutase: X969_25390, X969_05015.
  2-Amino-2-deoxy-D-gluconate => 2-Dehydro-3-deoxy-D-gluconate. 2-Amino-2-deoxy-D-gluconate <=> 2-Dehydro-3-deoxy-D-gluconate + Ammonia (R01544, EC 4.3.1.9). Catalysed by glucosaminate ammonia-lyase: X969_02440.
  Deoxyribose <=> 2-Deoxy-D-ribose 5-phosphate. 2-Deoxy-D-ribose 5-phosphate + ADP <=> Deoxyribose + ATP (R02750, EC 2.7.1.15). Catalysed by ribokinase: X969_08410.
  D-Glucose => D-Glucono-1,5-lactone. D-Glucose + Ubiquinone <=> D-Glucono-1,5-lactone + Ubiquinol (R06620, EC 1.1.5.2). Catalysed by quinoprotein glucose dehydrogenase: X969_20695.
  D-Ribose 1,5-bisphosphate => 5-Phospho-alpha-D-ribose 1-diphosphate. D-Ribose 1,5-bisphosphate + ATP <=> 5-Phospho-alpha-D-ribose 1-diphosphate + ADP (R06836, EC 2.7.4.23). Catalysed by ribose 1,5-bisphosphokinase: X969_18335.

Modules complete in this genome
  Pentose phosphate pathway (Pentose phosphate cycle) (M00004)
  PRPP biosynthesis, ribose-5P => PRPP (M00005)
  Pentose phosphate pathway, oxidative phase, glucose-6P => ribulose-5P (M00006)
  Pentose phosphate pathway, non-oxidative phase, fructose-6P => ribose-5P (M00007)
  Entner-Doudoroff pathway, glucose-6P => glyceraldehyde-3P + pyruvate (M00008)
